L-proline biosynthesis in Myxococcus stipitatus DSM 14675

Class: Amino-acid biosynthesis. Proteins placed by automatic annotation (unreviewed entries).

Sub-pathway: L-glutamate 5-semialdehyde from L-glutamate
Step 1 of 2: glutamate 5-kinase (EC 2.7.2.11). Genes: proB (MYSTI_01377, L7U4D6)
  L-glutamate + ATP = L-glutamyl 5-phosphate + ADP [RHEA:14877]
